Pathway: Arginine biosynthesis - Hydrogenophaga taeniospiralis
KEGG pathway htn00220
Organism: Hydrogenophaga taeniospiralis (Prokaryotes > Bacteria > Betaproteobacteria > Hydrogenophaga)
Derived from the reference map by orthology, which does not show that the pathway is active here.
Class: Metabolism > Amino acid metabolism

Ornithine biosynthesis, glutamate => ornithine (module M00028, complete in this genome)
1. L-Glutamate => N-Acetyl-L-glutamate. Acetyl-CoA + L-Glutamate <=> CoA + N-Acetyl-L-glutamate (R00259, EC 2.3.1.1). Catalysed by glutamate N-acetyltransferase / amino-acid N-acetyltransferase: argJ (KI616_06570); amino-acid N-acetyltransferase: argA (KI616_12395); N-acetylglutamate synthase: KI616_14585.
2. N-Acetyl-L-glutamate => N-Acetyl-L-glutamate 5-phosphate. ATP + N-Acetyl-L-glutamate <=> ADP + N-Acetyl-L-glutamate 5-phosphate (R02649, EC 2.7.2.8). Catalysed by acetylglutamate kinase: argB (KI616_23575).
3. N-Acetyl-L-glutamate 5-phosphate => N-Acetyl-L-glutamate 5-semialdehyde. N-Acetyl-L-glutamate 5-semialdehyde + Orthophosphate + NADP+ <=> N-Acetyl-L-glutamate 5-phosphate + NADPH + H+ (R03443, EC 1.2.1.38). Catalysed by N-acetyl-gamma-glutamyl-phosphate reductase: argC (KI616_26460).
4. N-Acetyl-L-glutamate 5-semialdehyde => N-Acetylornithine. N-Acetylornithine + 2-Oxoglutarate <=> N-Acetyl-L-glutamate 5-semialdehyde + L-Glutamate (R02283, EC 2.6.1.11). Catalysed by acetylornithine/N-succinyldiaminopimelate aminotransferase: KI616_19675.
5. N-Acetylornithine <=> L-Ornithine. N-Acetylornithine + L-Glutamate <=> L-Ornithine + N-Acetyl-L-glutamate (R02282, EC 2.3.1.35). Catalysed by glutamate N-acetyltransferase / amino-acid N-acetyltransferase: argJ.

Arginine biosynthesis, ornithine => arginine (module M00844, complete in this genome)
1. Carbamoyl phosphate + L-Ornithine => L-Citrulline. Carbamoyl phosphate + L-Ornithine <=> Orthophosphate + L-Citrulline (R01398, EC 2.1.3.3). Catalysed by ornithine carbamoyltransferase: argF (KI616_19680).
2. L-Citrulline + L-Aspartate => N-(L-Arginino)succinate. ATP + L-Citrulline + L-Aspartate <=> AMP + Diphosphate + N-(L-Arginino)succinate (R01954, EC 6.3.4.5). Catalysed by argininosuccinate synthase: argG (KI616_08265).
3. N-(L-Arginino)succinate => L-Arginine + Fumarate. N-(L-Arginino)succinate <=> Fumarate + L-Arginine (R01086, EC 4.3.2.1). Catalysed by argininosuccinate lyase: argH (KI616_22495).

Ornithine-ammonia cycle (module M00978, partly present)
1. Ammonia => L-Glutamine. ATP + L-Glutamate + Ammonia <=> ADP + Orthophosphate + L-Glutamine (R00253, EC 6.3.1.2). Catalysed by glutamine synthetase: KI616_00540, KI616_00580, glnT (KI616_05420), glnA (KI616_09540), KI616_13505, KI616_14280, KI616_23160.
2. L-Glutamine => Carbamoyl phosphate. 2 ATP + L-Glutamine + HCO3- + H2O <=> 2 ADP + Orthophosphate + L-Glutamate + Carbamoyl phosphate (R00575, EC 6.3.5.5). Catalysed by carbamoyl-phosphate synthase large subunit: carB (KI616_11370); carbamoyl-phosphate synthase small subunit: carA (KI616_11360).
3. Carbamoyl phosphate => L-Citrulline. Reaction R01398 (argF), as in step 1 of module M00844.
4. L-Citrulline => N-(L-Arginino)succinate. Reaction R01954 (argG), as in step 2 of module M00844.
5. N-(L-Arginino)succinate => L-Arginine. Reaction R01086 (argH), as in step 3 of module M00844.
6. L-Arginine => CO2 + Ammonia. Reaction R13308. No gene is listed for this step.

Further reactions
L-Arginine => L-Ornithine + Urea. L-Arginine + H2O <=> L-Ornithine + Urea (R00551, EC 3.5.3.1). Catalysed by arginase: rocF (KI616_23720).
L-Glutamate <=> Ammonia. L-Glutamate + NAD+ + H2O <=> 2-Oxoglutarate + Ammonia + NADH + H+ (R00243, EC 1.4.1.3). Catalysed by glutamate dehydrogenase (NAD(P)+): KI616_18750.
L-Glutamate <=> Ammonia. L-Glutamate + NADP+ + H2O <=> 2-Oxoglutarate + Ammonia + NADPH + H+ (R00248, EC 1.4.1.3, 1.4.1.4). Catalysed by glutamate dehydrogenase (NAD(P)+): KI616_18750; glutamate dehydrogenase (NADP+): gdhA (KI616_16820).
L-Glutamine => Ammonia. L-Glutamine + H2O <=> L-Glutamate + Ammonia (R00256, EC 3.5.1.2, 6.3.5.5). Catalysed by glutaminase: KI616_19295; carbamoyl-phosphate synthase large subunit: carB; carbamoyl-phosphate synthase small subunit: carA.
Urea <=> Urea-1-carboxylate. ATP + Urea + HCO3- <=> ADP + Orthophosphate + Urea-1-carboxylate (R00774, EC 6.3.4.6). Catalysed by urea/guanidine carboxylase: uca (KI616_00260).
Urea-1-carboxylate => CO2. Urea-1-carboxylate + H2O <=> 2 CO2 + 2 Ammonia (R00005, EC 3.5.1.54). Catalysed by allophanate hydrolase: atzF (KI616_00255), KI616_09385, atzF (KI616_25525).
Urea => Ammonia + HCO3-. Urea + 2 H2O <=> HCO3- + 2 Ammonia (R13420, EC 3.5.1.5). Catalysed by urease subunit alpha: ureC (KI616_21510); urease subunit beta: KI616_21505; urease subunit gamma: KI616_21495.
2-Oxoglutarate => L-Glutamate. L-Alanine + 2-Oxoglutarate <=> Pyruvate + L-Glutamate (R00258, EC 2.6.1.2). Catalysed by alanine-synthesizing transaminase: KI616_14620.

Compounds on the reference map, across all species
CO2; Ammonia; L-Glutamate; 2-Oxoglutarate; L-Aspartate; L-Arginine; L-Glutamine; L-Ornithine; Urea; Fumarate; Carbamoyl phosphate; L-Citrulline; N-Acetylornithine; N-Acetyl-L-glutamate; Urea-1-carboxylate; N-Acetyl-L-glutamate 5-semialdehyde; N-(L-Arginino)succinate; N-Acetyl-L-glutamate 5-phosphate; N-Acetyl-L-citrulline; LysW-L-glutamate; LysW-L-glutamyl 5-phosphate; LysW-L-glutamate 5-semialdehyde; LysW-L-ornithine

Modules complete in this genome
Ornithine biosynthesis, glutamate => ornithine (M00028)
Arginine biosynthesis, ornithine => arginine (M00844)

Related pathways
Citrate cycle (TCA cycle); Pyrimidine metabolism; Alanine, aspartate and glutamate metabolism; Arginine and proline metabolism; D-Amino acid metabolism; Nitrogen metabolism
